Tryptophan metabolism in Achromobacter xylosoxidans NCTC10807
Subsystem of AGORA2 Achromobacter xylosoxidans NCTC10807, a genome-scale metabolic model of Achromobacter xylosoxidans NCTC10807, version 2.01. It holds 14 reactions and 24 genes.

- 2 Acetyl-CoA <=> Acetoacetyl-CoA + Coenzyme A in the cytosol. Acetyl Coenzyme A C-Acetyltransferase (EC 2.3.1.9), encoded by (Achromobacter_xylosoxidans_NCTC10807__.RAST.CDS.118 or Achromobacter_xylosoxidans_NCTC10807__.RAST.CDS.4178 or Achromobacter_xylosoxidans_NCTC10807__.RAST.CDS.3775 or Achromobacter_xylosoxidans_NCTC10807__.RAST.CDS.4170 or Achromobacter_xylosoxidans_NCTC10807__.RAST.CDS.3334 or Achromobacter_xylosoxidans_NCTC10807__.RAST.CDS.4734 or Achromobacter_xylosoxidans_NCTC10807__.RAST.CDS.2316 or Achromobacter_xylosoxidans_NCTC10807__.RAST.CDS.4446 or Achromobacter_xylosoxidans_NCTC10807__.RAST.CDS.4442) or (Achromobacter_xylosoxidans_NCTC10807__.RAST.CDS.3982 or Achromobacter_xylosoxidans_NCTC10807__.RAST.CDS.4883 or Achromobacter_xylosoxidans_NCTC10807__.RAST.CDS.4178 or Achromobacter_xylosoxidans_NCTC10807__.RAST.CDS.3775 or Achromobacter_xylosoxidans_NCTC10807__.RAST.CDS.3334 or Achromobacter_xylosoxidans_NCTC10807__.RAST.CDS.4734 or Achromobacter_xylosoxidans_NCTC10807__.RAST.CDS.4446 or Achromobacter_xylosoxidans_NCTC10807__.RAST.CDS.4442).
- chorismate + L-glutamine => anthranilate + L-glutamate + proton + Pyruvate in the cytosol. anthranilate synthase (EC 4.1.3.27), encoded by Achromobacter_xylosoxidans_NCTC10807__.RAST.CDS.370 and Achromobacter_xylosoxidans_NCTC10807__.RAST.CDS.369.
- anthranilate + 5-Phospho-alpha-D-ribose 1-diphosphate => Diphosphate + N-(5-Phospho-D-ribosyl)anthranilate in the cytosol. anthranilate phosphoribosyltransferase (EC 2.4.2.18), encoded by Achromobacter_xylosoxidans_NCTC10807__.RAST.CDS.368.
- N-(5-Phospho-D-ribosyl)anthranilate <=> 1-(2-Carboxyphenylamino)-1-deoxy-D-ribulose 5-phosphate in the cytosol. phosphoribosylanthranilate isomerase (EC 5.3.1.24), encoded by Achromobacter_xylosoxidans_NCTC10807__.RAST.CDS.2048.
- 1-(2-Carboxyphenylamino)-1-deoxy-D-ribulose 5-phosphate + proton => C-(3-Indolyl)-glycerol 3-phosphate + Carbon dioxide + Water in the cytosol. indole-3-glycerol-phosphate synthase (EC 4.1.1.48), encoded by Achromobacter_xylosoxidans_NCTC10807__.RAST.CDS.367.
- C-(3-Indolyl)-glycerol 3-phosphate + L-serine => Glyceraldehyde 3-phosphate + Water + L-tryptophan in the cytosol. tryptophan synthase (indoleglycerol phosphate) (EC 4.2.1.20), encoded by (Achromobacter_xylosoxidans_NCTC10807__.RAST.CDS.1444 or Achromobacter_xylosoxidans_NCTC10807__.RAST.CDS.3692) and (Achromobacter_xylosoxidans_NCTC10807__.RAST.CDS.3693 or Achromobacter_xylosoxidans_NCTC10807__.RAST.CDS.1443).
- C-(3-Indolyl)-glycerol 3-phosphate <=> Glyceraldehyde 3-phosphate + Indole in the cytosol. (1S,2R)-1-C-(indol-3-yl)glycerol 3-phosphate (EC 4.2.1.20), encoded by (Achromobacter_xylosoxidans_NCTC10807__.RAST.CDS.3692 or Achromobacter_xylosoxidans_NCTC10807__.RAST.CDS.1444) and (Achromobacter_xylosoxidans_NCTC10807__.RAST.CDS.3693 or Achromobacter_xylosoxidans_NCTC10807__.RAST.CDS.1443).
- Indole + L-serine => Water + L-tryptophan in the cytosol. tryptophan synthase (indole) (EC 4.2.1.122, 4.2.1.20), encoded by (Achromobacter_xylosoxidans_NCTC10807__.RAST.CDS.3692 or Achromobacter_xylosoxidans_NCTC10807__.RAST.CDS.1444) and (Achromobacter_xylosoxidans_NCTC10807__.RAST.CDS.1443 or Achromobacter_xylosoxidans_NCTC10807__.RAST.CDS.3693).
- O2 + L-tryptophan => N-formyl-L-kynurenine in the cytosol. L-Tryptophan:Oxygen 2, 3-Oxidoreductase (Decyclizing) (EC 1.13.11.11, 1.13.11.52), encoded by Achromobacter_xylosoxidans_NCTC10807__.RAST.CDS.1670.
- N-formyl-L-kynurenine + Water => L-kynurenine + Formate + proton in the cytosol. N-Formyl-L-Kynurenine Amidohydrolase (EC 3.5.1.9), encoded by Achromobacter_xylosoxidans_NCTC10807__.RAST.CDS.1672.
- chorismate + Ammonium => anthranilate + Water + proton + Pyruvate in the cytosol. anthranilate synthase 2 (EC 4.1.3.27), encoded by Achromobacter_xylosoxidans_NCTC10807__.RAST.CDS.370 and Achromobacter_xylosoxidans_NCTC10807__.RAST.CDS.369.
- Water + 3-hydroxy-L-kynurenine => 3-hydroxyanthranilate + L-alanine in the cytosol. 3-Hydroxy-L-Kynurenine Hydrolase (EC 3.7.1.3), encoded by Achromobacter_xylosoxidans_NCTC10807__.RAST.CDS.5164.
- 3-hydroxyanthranilate + O2 => cis,cis-2-amino-3-(3-oxoprop-1-enyl)but-2-enedioate + proton in the cytosol. 3-Hydroxyanthranilate 3, 4-Dioxygenase (EC 1.13.11.6), encoded by Achromobacter_xylosoxidans_NCTC10807__.RAST.CDS.5389.
- cis,cis-2-amino-3-(3-oxoprop-1-enyl)but-2-enedioate => Water + proton + quinolinate(2-) in the cytosol. Quinolinate Synthase (Eukaryotic), encoded by Achromobacter_xylosoxidans_NCTC10807__.RAST.CDS.5389.

Genes: Achromobacter_xylosoxidans_NCTC10807__.RAST.CDS.5389, Achromobacter_xylosoxidans_NCTC10807__.RAST.CDS.118, Achromobacter_xylosoxidans_NCTC10807__.RAST.CDS.4178, Achromobacter_xylosoxidans_NCTC10807__.RAST.CDS.3775, Achromobacter_xylosoxidans_NCTC10807__.RAST.CDS.4170, Achromobacter_xylosoxidans_NCTC10807__.RAST.CDS.3334, Achromobacter_xylosoxidans_NCTC10807__.RAST.CDS.4734, Achromobacter_xylosoxidans_NCTC10807__.RAST.CDS.2316, Achromobacter_xylosoxidans_NCTC10807__.RAST.CDS.4446, Achromobacter_xylosoxidans_NCTC10807__.RAST.CDS.4442, Achromobacter_xylosoxidans_NCTC10807__.RAST.CDS.3982, Achromobacter_xylosoxidans_NCTC10807__.RAST.CDS.4883, Achromobacter_xylosoxidans_NCTC10807__.RAST.CDS.368, Achromobacter_xylosoxidans_NCTC10807__.RAST.CDS.370, Achromobacter_xylosoxidans_NCTC10807__.RAST.CDS.369, Achromobacter_xylosoxidans_NCTC10807__.RAST.CDS.1672, Achromobacter_xylosoxidans_NCTC10807__.RAST.CDS.5164, Achromobacter_xylosoxidans_NCTC10807__.RAST.CDS.367, Achromobacter_xylosoxidans_NCTC10807__.RAST.CDS.2048, Achromobacter_xylosoxidans_NCTC10807__.RAST.CDS.1670, Achromobacter_xylosoxidans_NCTC10807__.RAST.CDS.1444, Achromobacter_xylosoxidans_NCTC10807__.RAST.CDS.3692, Achromobacter_xylosoxidans_NCTC10807__.RAST.CDS.3693, Achromobacter_xylosoxidans_NCTC10807__.RAST.CDS.1443